Nutrient uptake > nitrogen assimilation > nitrate uptake system > nitrate transporter (NRT2)
Musa acuminata, MapMan bin assignment (PLAZA 5.0)

Identifier: 25.1.2.5
Parent bin: Nutrient uptake > nitrogen assimilation > nitrate uptake system

Genes assigned to this bin (5):
Ma01_g16930, Ma04_g06400, Ma04_g13250, Ma08_g13030, Ma11_g01880
